L-lysine biosynthesis via AAA pathway in Calidithermus terrae

Class: Amino-acid biosynthesis. Proteins placed by automatic annotation (unreviewed entries).

Sub-pathway: L-lysine from L-alpha-aminoadipate (Thermus route)
Step 3 of 5: [amino-group carrier protein]-6-phospho-L-2-aminoadipate reductase (EC 1.2.1.103). Genes: lysY (Mterra_02636, A0A399EFY6)
  [amino-group carrier protein]-C-terminal-N-(1-carboxy-5-oxopentan-1-yl)-L-glutamine + phosphate + NADP(+) = [amino-group carrier protein]-C-terminal-N-(1-carboxy-5-phosphooxy-5-oxopentan-1-yl)-L-glutamine + NADPH + H(+) [RHEA:41948]
Step 4 of 5: [amino group carrier protein]-gamma-(L-lysyl)-L-glutamate aminotransferase (EC 2.6.1.118). Genes: lysJ (Mterra_02340, A0A399EH53)
  [amino-group carrier protein]-C-terminal-gamma-(L-lysyl)-L-glutamate + 2-oxoglutarate = [amino-group carrier protein]-C-terminal-N-(1-carboxy-5-oxopentan-1-yl)-L-glutamine + L-glutamate [RHEA:41952]
Step 5 of 5: [amino group carrier protein]-lysine hydrolase (EC 3.5.1.130). Genes: lysK (Mterra_02338, A0A399EHU6)
  [amino-group carrier protein]-C-terminal-gamma-(L-lysyl)-L-glutamate + H2O = [amino-group carrier protein]-C-terminal-L-glutamate + L-lysine [RHEA:48684]
